DNA damage response > nucleotide excision repair (NER) > multi-functional TFIIh complex > core module > subunit TFB5
Oryza sativa Japonica Group, MapMan bin assignment (MapMan store resource 541)

Identifier: 14.6.3.2.7
Parent bin: DNA damage response > nucleotide excision repair (NER) > multi-functional TFIIh complex > core module

Genes assigned to this bin (2):
- LOC4338052 (general transcription and DNA repair factor IIH subunit TFB5)
- LOC4343686 (general transcription and DNA repair factor IIH subunit TFB5)
